Peptidoglycan biosynthesis in Psychroflexus torquis ATCC 700755

Class: Cell wall biogenesis. Proteins placed by automatic annotation (unreviewed entries).

Member: D-alanine--D-alanine ligase (EC 6.3.2.4). Genes: ddl (P700755_003326, K4IHF2)
  2 D-alanine + ATP = D-alanyl-D-alanine + ADP + phosphate + H(+) [RHEA:11224]
Member: UDP-N-acetylmuramate dehydrogenase (EC 1.3.1.98). Genes: murB (P700755_000396, K4IPH2)
  UDP-N-acetyl-alpha-D-muramate + NADP(+) = UDP-N-acetyl-3-O-(1-carboxyvinyl)-alpha-D-glucosamine + NADPH + H(+) [RHEA:12248]
Member: glutamate racemase (EC 5.1.1.3). Genes: murI (P700755_001691, K4ISW0)
  L-glutamate = D-glutamate [RHEA:12813]
Member: UDP-N-acetylmuramoyl-L-alanine--D-glutamate ligase (EC 6.3.2.9). Genes: murD (P700755_003158, K4IL51)
  UDP-N-acetyl-alpha-D-muramoyl-L-alanine + D-glutamate + ATP = UDP-N-acetyl-alpha-D-muramoyl-L-alanyl-D-glutamate + ADP + phosphate + H(+) [RHEA:16429]
Member: UDP-N-acetylglucosamine 1-carboxyvinyltransferase (EC 2.5.1.7). Genes: murA (P700755_003709, K4IIA6)
  phosphoenolpyruvate + UDP-N-acetyl-alpha-D-glucosamine = UDP-N-acetyl-3-O-(1-carboxyvinyl)-alpha-D-glucosamine + phosphate [RHEA:18681]
Member: UDP-N-acetylmuramate--L-alanine ligase (EC 6.3.2.8). Genes: P700755_003161 (K4IHH5)
  UDP-N-acetyl-alpha-D-muramate + L-alanine + ATP = UDP-N-acetyl-alpha-D-muramoyl-L-alanine + ADP + phosphate + H(+) [RHEA:23372]
Member: UDP-N-acetylmuramoyl-L-alanyl-D-glutamate--2,6-diaminopimelate ligase (EC 6.3.2.13). Genes: murE (P700755_003156, K4IHH0)
  UDP-N-acetyl-alpha-D-muramoyl-L-alanyl-D-glutamate + meso-2,6-diaminopimelate + ATP = UDP-N-acetyl-alpha-D-muramoyl-L-alanyl-gamma-D-glutamyl-meso-2,6-diaminopimelate + ADP + phosphate + H(+) [RHEA:23676]
Member: UDP-N-acetylmuramoyl-tripeptide--D-alanyl-D-alanine ligase (EC 6.3.2.10). Genes: murF (P700755_002508, K4IFE8)
  D-alanyl-D-alanine + UDP-N-acetyl-alpha-D-muramoyl-L-alanyl-gamma-D-glutamyl-meso-2,6-diaminopimelate + ATP = UDP-N-acetyl-alpha-D-muramoyl-L-alanyl-gamma-D-glutamyl-meso-2,6-diaminopimeloyl-D-alanyl-D-alanine + ADP + phosphate + H(+) [RHEA:28374]
Member: phospho-N-acetylmuramoyl-pentapeptide-transferase (EC 2.7.8.13). Genes: mraY (P700755_003157, K4IWH0)
  UDP-N-acetyl-alpha-D-muramoyl-L-alanyl-gamma-D-glutamyl-meso-2,6-diaminopimeloyl-D-alanyl-D-alanine + di-trans,octa-cis-undecaprenyl phosphate = di-trans,octa-cis-undecaprenyl diphospho-N-acetyl-alpha-D-muramoyl-L-alanyl-D-glutamyl-meso-2,6-diaminopimeloyl-D-alanyl-D-alanine + UMP [RHEA:28386]
Member: undecaprenyldiphospho-muramoylpentapeptide beta-N-acetylglucosaminyltransferase (EC 2.4.1.227). Genes: murG (P700755_003160, K4IJ14)
  di-trans,octa-cis-undecaprenyl diphospho-N-acetyl-alpha-D-muramoyl-L-alanyl-D-glutamyl-meso-2,6-diaminopimeloyl-D-alanyl-D-alanine + UDP-N-acetyl-alpha-D-glucosamine = di-trans,octa-cis-undecaprenyl diphospho-[N-acetyl-alpha-D-glucosaminyl-(1->4)]-N-acetyl-alpha-D-muramoyl-L-alanyl-D-glutamyl-meso-2,6-diaminopimeloyl-D-alanyl-D-alanine + UDP + H(+) [RHEA:31227]
